One subsystem of Aeromonas_bestiarum_S12_bc12_testmultiplegenomes (TheMEMOLab/SalmonMicrobialGenomeAtlas_SMGA), a genome-scale metabolic model of Aeromonas bestiarum: 11 reactions and 17 genes.

1. N-acetylneuraminate synthase
   N-acetyl-D-mannosamine + Water + Phosphoenolpyruvate => N-acetylneuraminate + hydrogenphosphate  (cytosol)
   Genes: Aeromonas_bestiarum_S12_bc12__testmultiplegenomes.RAST.CDS.1356 or Aeromonas_bestiarum_S12_bc12__testmultiplegenomes.RAST.CDS.2607

2. CMP Sialic Acid Synthase
   N-acetylneuraminate + CTP => CMP-N-acetyl-beta-neuraminate(2-) + Diphosphate  (cytosol)
   Genes: Aeromonas_bestiarum_S12_bc12__testmultiplegenomes.RAST.CDS.2606

3. N-acetylgalactosamine-6-phosphate amidohydrolase
   N-Acetyl-D-galactosamine 6-phosphate + Water => Acetate + D-galactosamine-6-phosphate  (cytosol)
   Genes: Aeromonas_bestiarum_S12_bc12__testmultiplegenomes.RAST.CDS.2815 or Aeromonas_bestiarum_S12_bc12__testmultiplegenomes.RAST.CDS.3656

4. Hexosaminidase, EC 3.2.1.52
   N,N-diacetylchitobiose + Water <=> 2 N-acetyl-D-glucosamine  (cytosol)
   Genes: Aeromonas_bestiarum_S12_bc12__testmultiplegenomes.RAST.CDS.2812 or Aeromonas_bestiarum_S12_bc12__testmultiplegenomes.RAST.CDS.1158 or Aeromonas_bestiarum_S12_bc12__testmultiplegenomes.RAST.CDS.1159

5. N-Acetylglucosamine Kinase, EC 2.7.1.59
   N-acetyl-D-glucosamine + ATP => N-acetyl-D-glucosamine 6-phosphate(2-) + ADP + proton  (cytosol)
   Genes: Aeromonas_bestiarum_S12_bc12__testmultiplegenomes.RAST.CDS.3151

6. N-Acetylglucosamine-6-Phosphate Deacetylase, EC 3.5.1.25
   N-acetyl-D-glucosamine 6-phosphate(2-) + Water => Acetate + D-Glucosamine 6-phosphate  (cytosol)
   Genes: Aeromonas_bestiarum_S12_bc12__testmultiplegenomes.RAST.CDS.2815 or Aeromonas_bestiarum_S12_bc12__testmultiplegenomes.RAST.CDS.3656

7. Glucosamine-6-Phosphate Deaminase, EC 3.5.99.6
   D-Glucosamine 6-phosphate + Water => D-Fructose 6-phosphate + Ammonium  (cytosol)
   Genes: Aeromonas_bestiarum_S12_bc12__testmultiplegenomes.RAST.CDS.2814

8. Glutamine-Fructose-6-Phosphate Transaminase, EC 2.6.1.16
   D-Fructose 6-phosphate + L-glutamine => D-Glucosamine 6-phosphate + L-glutamate  (cytosol)
   Genes: Aeromonas_bestiarum_S12_bc12__testmultiplegenomes.RAST.CDS.4455

9. UDP-N-Acetylglucosamine Diphosphorylase, EC 2.7.7.23
   N-Acetyl-D-glucosamine 1-phosphate + proton + UTP => Diphosphate + UDP-N-acetyl-alpha-D-glucosamine(2-)  (cytosol)
   Genes: Aeromonas_bestiarum_S12_bc12__testmultiplegenomes.RAST.CDS.4449 and Aeromonas_bestiarum_S12_bc12__testmultiplegenomes.RAST.CDS.4449

10. UDP-N-acetylglucosamine acyltransferase, EC 2.3.1.129
   (R)-3-Hydroxytetradecanoyl-[acyl-carrier protein] + UDP-N-acetyl-alpha-D-glucosamine(2-) <=> acyl carrier protein + UDP-3-O-(3-hydroxytetradecanoyl)-N-acetylglucosamine  (cytosol)
   Genes: Aeromonas_bestiarum_S12_bc12__testmultiplegenomes.RAST.CDS.3226 or (Aeromonas_bestiarum_S12_bc12__testmultiplegenomes.RAST.CDS.2150 or Aeromonas_bestiarum_S12_bc12__testmultiplegenomes.RAST.CDS.863 or Aeromonas_bestiarum_S12_bc12__testmultiplegenomes.RAST.CDS.864)

11. UDP-N-acetylglucosamine 1-carboxyvinyltransferase (EC 2.5.1.7)
   Phosphoenolpyruvate + UDP-N-acetyl-alpha-D-glucosamine(2-) <=> hydrogenphosphate + UDP-N-acetyl-3-O-(1-carboxyvinyl)-D-glucosamine  (cytosol)
   Genes: Aeromonas_bestiarum_S12_bc12__testmultiplegenomes.RAST.CDS.274

Genes: Aeromonas_bestiarum_S12_bc12__testmultiplegenomes.RAST.CDS.3151, Aeromonas_bestiarum_S12_bc12__testmultiplegenomes.RAST.CDS.1356, Aeromonas_bestiarum_S12_bc12__testmultiplegenomes.RAST.CDS.2607, Aeromonas_bestiarum_S12_bc12__testmultiplegenomes.RAST.CDS.2815, Aeromonas_bestiarum_S12_bc12__testmultiplegenomes.RAST.CDS.3656, Aeromonas_bestiarum_S12_bc12__testmultiplegenomes.RAST.CDS.2812, Aeromonas_bestiarum_S12_bc12__testmultiplegenomes.RAST.CDS.1158, Aeromonas_bestiarum_S12_bc12__testmultiplegenomes.RAST.CDS.1159, Aeromonas_bestiarum_S12_bc12__testmultiplegenomes.RAST.CDS.2606, Aeromonas_bestiarum_S12_bc12__testmultiplegenomes.RAST.CDS.2814, Aeromonas_bestiarum_S12_bc12__testmultiplegenomes.RAST.CDS.4455, Aeromonas_bestiarum_S12_bc12__testmultiplegenomes.RAST.CDS.3226, Aeromonas_bestiarum_S12_bc12__testmultiplegenomes.RAST.CDS.2150, Aeromonas_bestiarum_S12_bc12__testmultiplegenomes.RAST.CDS.863, Aeromonas_bestiarum_S12_bc12__testmultiplegenomes.RAST.CDS.864, Aeromonas_bestiarum_S12_bc12__testmultiplegenomes.RAST.CDS.274, Aeromonas_bestiarum_S12_bc12__testmultiplegenomes.RAST.CDS.4449

Subsystem: Aminosugar metabolism